Pentose phosphate pathway in Halarsenatibacter silvermanii

Class: Carbohydrate degradation. Proteins placed by automatic annotation (unreviewed entries).

Sub-pathway: D-glyceraldehyde 3-phosphate and beta-D-fructose 6-phosphate from D-ribose 5-phosphate and D-xylulose 5-phosphate (non-oxidative stage)
Step 2 of 3: transaldolase (EC 2.2.1.2). Genes: tal (SAMN04488692_1153, A0A1G9Q099)
  D-sedoheptulose 7-phosphate + D-glyceraldehyde 3-phosphate = D-erythrose 4-phosphate + beta-D-fructose 6-phosphate [RHEA:17053]

Sub-pathway: D-ribulose 5-phosphate from D-glucose 6-phosphate (oxidative stage)
Step 1 of 3: glucose-6-phosphate dehydrogenase (NADP(+)) (EC 1.1.1.49); glucose-6-phosphate dehydrogenase [NAD(P)(+)] (EC 1.1.1.363). Genes: zwf (SAMN04488692_103122, A0A1G9J3D6)
  D-glucose 6-phosphate + NADP(+) = 6-phospho-D-glucono-1,5-lactone + NADPH + H(+) [RHEA:15841]
Step 3 of 3: phosphogluconate dehydrogenase (NADP(+)-dependent, decarboxylating) (EC 1.1.1.44). Genes: SAMN04488692_12813 (A0A1G9SE78)
  6-phospho-D-gluconate + NADP(+) = D-ribulose 5-phosphate + CO2 + NADPH [RHEA:10116]
